Organism: Cohaesibacter marisflavi. Proteins placed by automatic annotation (unreviewed entries).

Member: glycine hydroxymethyltransferase (EC 2.1.2.1); D-alanine 2-hydroxymethyltransferase (EC 2.1.2.7). Genes: glyA (SAMN04488056_101680, A0A1I5B133)
  (6R)-5,10-methylene-5,6,7,8-tetrahydrofolate + glycine + H2O = (6S)-5,6,7,8-tetrahydrofolate + L-serine [RHEA:15481]
  (6R)-5,10-methylene-5,6,7,8-tetrahydrofolate + D-alanine + H2O = 2-methylserine + (6S)-5,6,7,8-tetrahydrofolate [RHEA:10064]
Member: methylenetetrahydrofolate reductase (NADH) (EC 1.5.1.54); methylenetetrahydrofolate reductase [NAD(P)H] (EC 1.5.1.20). Genes: SAMN04488056_11027 (A0A1I5IXM7)
  (6S)-5-methyl-5,6,7,8-tetrahydrofolate + NAD(+) = (6R)-5,10-methylene-5,6,7,8-tetrahydrofolate + NADH + H(+) [RHEA:19821]
Member: formate--tetrahydrofolate ligase (EC 6.3.4.3). Genes: fhs (SAMN04488056_112124, A0A1I5JVR1)
  (6S)-5,6,7,8-tetrahydrofolate + formate + ATP = (6R)-10-formyltetrahydrofolate + ADP + phosphate [RHEA:20221]
Member: methenyltetrahydrofolate cyclohydrolase (EC 3.5.4.9); methylenetetrahydrofolate dehydrogenase (NADP(+)) (EC 1.5.1.5). Genes: folD (SAMN04488056_112123, A0A1I5JWV5)
  (6R)-5,10-methenyltetrahydrofolate + H2O = (6R)-10-formyltetrahydrofolate + H(+) [RHEA:23700]
  (6R)-5,10-methylene-5,6,7,8-tetrahydrofolate + NADP(+) = (6R)-5,10-methenyltetrahydrofolate + NADPH [RHEA:22812]

Pathway: tetrahydrofolate interconversion (one-carbon metabolism) in Cohaesibacter marisflavi.
